L-methionine biosynthesis via salvage pathway in Bacillus gaemokensis

Class: Amino-acid biosynthesis. Proteins placed by automatic annotation (unreviewed entries).

Sub-pathway: S-methyl-5-thio-alpha-D-ribose 1-phosphate from S-methyl-5'-thioadenosine (hydrolase route)
Step 1 of 2: adenosylhomocysteine nucleosidase (EC 3.2.2.9); methylthioadenosine nucleosidase (EC 3.2.2.16). Genes: mtnN (BAGA_03430, A0A073KV86)
  S-methyl-5'-thioadenosine + H2O = 5-(methylsulfanyl)-D-ribose + adenine [RHEA:13617]
  S-adenosyl-L-homocysteine + H2O = S-(5-deoxy-D-ribos-5-yl)-L-homocysteine + adenine [RHEA:17805]
  5'-deoxyadenosine + H2O = 5-deoxy-D-ribose + adenine [RHEA:29859]
Step 2 of 2: S-methyl-5-thioribose kinase (EC 2.7.1.100). Genes: mtnK (BAGA_01650, A0A073KHN2)
  5-(methylsulfanyl)-D-ribose + ATP = 5-(methylsulfanyl)-alpha-D-ribose 1-phosphate + ADP + H(+) [RHEA:22312]

Sub-pathway: L-methionine from S-methyl-5-thio-alpha-D-ribose 1-phosphate
Step 1 of 6: S-methyl-5-thioribose-1-phosphate isomerase (EC 5.3.1.23). Genes: mtnA (BAGA_01645, A0A073KHE6)
  5-(methylsulfanyl)-alpha-D-ribose 1-phosphate = 5-(methylsulfanyl)-D-ribulose 1-phosphate [RHEA:19989]
Step 2 of 6: methylthioribulose 1-phosphate dehydratase (EC 4.2.1.109). Genes: mtnB (BAGA_07695, A0A073KAQ4), mtnB (BAGA_01675, A0A073KHN8)
  5-(methylsulfanyl)-D-ribulose 1-phosphate = 5-methylsulfanyl-2,3-dioxopentyl phosphate + H2O [RHEA:15549]
Step 3 of 6: 2,3-diketo-5-methylthiopentyl-1-phosphate enolase (EC 5.3.2.5). Genes: mtnW (BAGA_01665, A0A073KFE8)
  5-methylsulfanyl-2,3-dioxopentyl phosphate = 2-hydroxy-5-methylsulfanyl-3-oxopent-1-enyl phosphate [RHEA:18769]
Step 4 of 6: 2-hydroxy-3-keto-5-methylthiopentenyl-1-phosphate phosphatase (EC 3.1.3.87). Genes: mtnX (BAGA_01670, A0A073KHF0)
  2-hydroxy-5-methylsulfanyl-3-oxopent-1-enyl phosphate + H2O = 1,2-dihydroxy-5-(methylsulfanyl)pent-1-en-3-one + phosphate [RHEA:14481]
Step 5 of 6: acireductone dioxygenase (Ni(2+)-requiring) (EC 1.13.11.53); acireductone dioxygenase (Fe(2+)-requiring) (EC 1.13.11.54). Genes: mtnD (BAGA_01680, A0A073KHU3)
  1,2-dihydroxy-5-(methylsulfanyl)pent-1-en-3-one + O2 = 3-(methylsulfanyl)propanoate + CO + formate + 2 H(+) [RHEA:14161]
  1,2-dihydroxy-5-(methylsulfanyl)pent-1-en-3-one + O2 = 4-methylsulfanyl-2-oxobutanoate + formate + 2 H(+) [RHEA:24504]

Not placed at a step:
Other members. Genes: BAGA_19400 (A0A073K5A3), BAGA_13850 (A0A073KL86)
